# D-Amino acid metabolism - Buceros rhinoceros silvestris (rhinoceros hornbill)
KEGG pathway brhi00470
Organism: Buceros rhinoceros silvestris (rhinoceros hornbill) (Eukaryotes > Animals > Birds > other Telluraves)
Derived from the reference map by orthology, which does not show that the pathway is active here.
Class: Metabolism > Metabolism of other amino acids

[Reactions]
cis-4-Hydroxy-D-proline => 1-Pyrroline-4-hydroxy-2-carboxylate. cis-4-Hydroxy-D-proline + Oxygen <=> 1-Pyrroline-4-hydroxy-2-carboxylate + Hydrogen peroxide (R04221, EC 1.4.3.3). Catalysed by D-amino-acid oxidase: DAO (104495080).
D-Ornithine => 5-Amino-2-oxopentanoic acid. D-Ornithine + H2O + Oxygen <=> 5-Amino-2-oxopentanoic acid + Ammonia + Hydrogen peroxide (R02457, EC 1.4.3.3). Catalysed by D-amino-acid oxidase: DAO.
D-Arginine => 5-Guanidino-2-oxopentanoate. D-Arginine + H2O + Oxygen <=> 5-Guanidino-2-oxopentanoate + Ammonia + Hydrogen peroxide (R02923, EC 1.4.3.3). Catalysed by D-amino-acid oxidase: DAO.
D-Aspartate => Oxaloacetate. D-Aspartate + H2O + Oxygen <=> Oxaloacetate + Ammonia + Hydrogen peroxide (R00359, EC 1.4.3.1). Catalysed by D-aspartate oxidase: DDO (104500285).
D-Glutamine => D-Glutamate. D-Glutamine + H2O <=> D-Glutamate + Ammonia (R01579, EC 3.5.1.2). Catalysed by glutaminase: 104494329.
L-Serine <=> D-Serine (R00589, EC 5.1.1.18). Catalysed by serine racemase: SRR (104501206).
D-Proline => 1-Pyrroline-2-carboxylate. D-Proline + Oxygen <=> 1-Pyrroline-2-carboxylate + Hydrogen peroxide (R02894, EC 1.4.3.3). Catalysed by D-amino-acid oxidase: DAO.
